A KEGG organism pathway
Organism: Pipistrellus kuhlii (Kuhl's pipistrelle) (Eukaryotes > Animals > Mammals > Chiroptera)
Genes are placed on KEGG's reference pathway by orthology. The organism may not use every step.

## Interactions and regulation (reference wiring, genes placed by orthology)
* Key: -> activation, -| inhibition, => induced expression, =| repressed expression, --- binding, -+- dissociation, ..> indirect effect, -/- lost interaction, ... state change.
* Calcitriol --- VDR
* VDR => SLC34A1/118729680 [SLC34A]; TRPV6; S100G; ATP2B3 group (ATP2B3, ATP2B2, ATP2B4, ATP2B1); SLC8A2/SLC8A3/SLC8A1
* Calcium cation --- S100G
* S100G -+- Calcium cation
* Copper --- 118709556 [MT1_2]/118720465 [MT1_2]/118720466 [MT1_2]
* 118709556 [MT1_2]/118720465 [MT1_2]/118720466 [MT1_2] --- Zinc cation
* SLC40A1 --- HEPHL1/HEPH
* Fe3+ --- TF
* Copper --- ATOX1

## Genes
* HMOX1 (118730696): heme oxygenase 1 isoform X1 [K00510; EC 1.14.14.18]
* 118703702: ferritin heavy chain-like [K00522; EC 1.16.3.1]
* FTH1 (118707202): ferritin heavy chain [K00522; EC 1.16.3.1]
* 118716711: ferritin heavy chain-like [K00522; EC 1.16.3.1]
* 118720190: ferritin heavy chain-like [K00522; EC 1.16.3.1]
* 118720197: ferritin heavy chain-like [K00522; EC 1.16.3.1]
* 118720201: ferritin heavy chain-like [K00522; EC 1.16.3.1]
* 118723078: LOW QUALITY PROTEIN: ferritin heavy chain-like [K00522; EC 1.16.3.1]
* FXYD2 (118713296): sodium/potassium-transporting ATPase subunit gamma isoform X1 [K01538]
* ATP1A3 (118702301): sodium/potassium-transporting ATPase subunit alpha-3 isoform X1 [K01539; EC 7.2.2.13]
* ATP1A2 (118721573): sodium/potassium-transporting ATPase subunit alpha-2 [K01539; EC 7.2.2.13]
* 118721574: sodium/potassium-transporting ATPase subunit alpha-4 [K01539; EC 7.2.2.13]
* ATP1A1 (118727140): sodium/potassium-transporting ATPase subunit alpha-1 isoform X1 [K01539; EC 7.2.2.13]
* ATP1B3 (118715268): sodium/potassium-transporting ATPase subunit beta-3 isoform X1 [K01540]
* ATP1B1 (118721767): sodium/potassium-transporting ATPase subunit beta-1 [K01540]
* ATP1B4 (118722160): protein ATP1B4 isoform X1 [K01540]
* ATP1B2 (118726804): sodium/potassium-transporting ATPase subunit beta-2 [K01540]
* 118729081: LOW QUALITY PROTEIN: sodium/potassium-transporting ATPase subunit beta-3-like [K01540]
* TRPV6 (118714164): transient receptor potential cation channel subfamily V member 6 [K04975]
* TRPM6 (118716479): transient receptor potential cation channel subfamily M member 6 isoform X1 [K04981; EC 2.7.11.1]
* TRPM7 (118721317): transient receptor potential cation channel subfamily M member 7 isoform X1 [K04982; EC 2.7.11.1]
* CLCN2 (118724186): chloride channel 2 [K05011]
* SLC6A19 (118703498): solute carrier family 6 (neurotransmitter transporter) member 19 [K05334]
* SLC8A2 (118706781): sodium/calcium exchanger 2 [K05849]
* SLC8A3 (118716083): sodium/calcium exchanger 3 isoform X1 [K05849]
* SLC8A1 (118717279): sodium/calcium exchanger 1 isoform X1 [K05849]
* ATP2B3 (118714696): plasma membrane calcium-transporting ATPase 3 isoform X1 [K05850; EC 7.2.2.10]
* ATP2B2 (118715192): plasma membrane calcium-transporting ATPase 2 isoform X1 [K05850; EC 7.2.2.10]
* ATP2B4 (118721279): plasma membrane calcium-transporting ATPase 4 isoform X1 [K05850; EC 7.2.2.10]
* ATP2B1 (118730621): plasma membrane calcium-transporting ATPase 1 isoform X1 [K05850; EC 7.2.2.10]
* ATOX1 (118710734): copper chaperone [K07213]
* 118709511: cytochrome b reductase 1 [K08370; EC 7.2.1.3]
* VDR (118729445): vitamin D3 receptor [K08539]
* SLC9A3 (118703010): sodium/hydrogen exchanger 3 isoform X1 [K12040]
* FTL (118712175): ferritin light chain isoform X1 [K13625]
* 118717136: LOW QUALITY PROTEIN: ferritin light chain-like [K13625]
* SLC26A3 (118714431): solute carrier family 26 (chloride anion exchanger), member 3 [K14078]
* SLC5A1 (118725244): sodium/glucose cotransporter 1 isoform X1 [K14158]
* SLC46A1 (118702531): MFS transporter, PCFT/HCP family, solute carrier family 46 (folate transporter), member 1 [K14613]
* SLC34A1 (118710680): sodium-dependent phosphate transport protein 2A [K14683]
* 118729680: LOW QUALITY PROTEIN: sodium-dependent phosphate transport protein 2B-like [K14683]
* SLC40A1 (118710642): solute carrier family 40 (iron-regulated transporter), member 1 [K14685]
* SLC31A1 (118716154): solute carrier family 31 (copper transporter), member 1 [K14686]
* 118716695: solute carrier family 31 (copper transporter), member 1 [K14686]
* SLC30A1 (118721523): solute carrier family 30 (zinc transporter), member 1 [K14688]
* SLC26A6 (118715698): solute carrier family 26 (sulfate anion transporter), member 6 [K14704]
* SLC26A9 (118721552): solute carrier family 26 (sulfate anion transporter), member 9 [K14706]
* SLC39A4 (118710143): solute carrier family 39 (zinc transporter), member 4 [K14710]
* S100G (118719863): protein S100-G [K14734]
* HEPHL1 (118713427): ferroxidase HEPHL1 [K14735; EC 1.16.3.1]
* HEPH (118719988): hephaestin isoform X1 [K14735; EC 1.16.3.1]
* TF (118715323): transferrin [K14736]
* STEAP1 (118714325): metalloreductase STEAP1 [K14737; EC 1.16.1.-]
* STEAP2 (118714323): metalloreductase STEAP2 [K14738; EC 1.16.1.-]
* 118709556: metallothionein-1L-like [K14739]
* 118720465: metallothionein-1E [K14739]
* 118720466: metallothionein-1E-like [K14739]
* ATP7A (118719974): copper-transporting ATPase 1 isoform X1 [K17686; EC 7.2.2.8]
* ATP7B (118729226): copper-transporting ATPase 2 isoform X1 [K17686; EC 7.2.2.8]
* SLC11A2 (118730148): natural resistance-associated macrophage protein 2 [K21398]
* HMOX2 (118703355): heme oxygenase 2 isoform X1 [K21418; EC 1.14.14.18]

The pathway described above: Mineral absorption - Pipistrellus kuhlii (Kuhl's pipistrelle)
KEGG pathway pkl04978
Class: Organismal Systems > Digestive system
